Organism: Polytolypa hystricis UAMH7299. Proteins placed by automatic annotation (unreviewed entries).

Member: purine-nucleoside phosphorylase (EC 2.4.2.1). Genes: AJ80_00476 (A0A2B7Z1W2)
  a purine D-ribonucleoside + phosphate = a purine nucleobase + alpha-D-ribose 1-phosphate [RHEA:19805]

Pathway: purine nucleoside salvage (purine metabolism) in Polytolypa hystricis UAMH7299.
